Clusters of the STRING functional association network
Organism: Oryctolagus cuniculus

Mixed, incl. Procollagen-proline dioxygenase activity, and Proline metabolic process: SERPINF1, FKBP10, PYCR2, P3H1, G1SX44_RABIT, PPIB, P3H3, P4HA2, SERPINH1, P4HA3, P4HA1, CRTAP
Mixed, incl. Prolyl 3-hydroxylase, and FK506 binding: FKBP10, P3H1, PPIB, P3H3, SERPINH1, CRTAP
Organellar large ribosomal subunit, and Ribosomal protein S16: MRPL24, MRPL19, MRPL27, IMP3, MRPL17, MRRF, MRPS9, G1TL01_RABIT, LOC100341783, MRPL20, MRPL33
Prolyl 4-hydroxylase alpha-subunit, N-terminal, and Proline biosynthesis: PYCR2, G1SX44_RABIT, P4HA2, P4HA3, P4HA1
Mixed, incl. Parathyroid hormone, and Osteocalcin/matrix Gla protein: IBSP, MEPE, SOST, SP7, ALPL, PTH, PHEX, DMP1, SPARC, MGP, BGLAP, PTH2, PTHLH, PTH1R
Osteocalcin/matrix Gla protein, and Cementum mineralization: IBSP, SP7, ALPL, SPARC, MGP, BGLAP
Mixed, incl. Mpp10 complex, and Ribosomal protein S9, conserved site: MRPL19, MRPL27, IMP3, MRPL17, MRPS9, MRPL33
Wnt signaling pathway, and Regulation of FZD by ubiquitination: WNT5A, RSPO2, WNT8B, WNT11, GPC3, DKK2, PTK7, LRP6, FZD1, RSPO3, LGR4, WNT8A, FZD6, WNT10B, KREMEN1, LGR6, FRZB, CER1, DKK1, FZD2, WIF1, PORCN, SFRP4, WNT10A, WNT2, ROR2, SFRP2, FZD9, WNT2B, SFRP1, FZD5, SFRP5, WNT6, FZD7, WNT4, RYK, WNT9A, WNT16, RSPO4, ROR1, WNT1, FZD3, FZD8, WNT7A, WNT3, RNF43, DKK3, WLS, LGR5, RSPO1, WNT5B, FZD4, WNT9B, GPC4, ZNRF3, WNT3A
Wnt signaling pathway, and Wnt-protein binding: WNT5A, WNT8B, WNT11, GPC3, DKK2, PTK7, LRP6, FZD1, WNT8A, FZD6, WNT10B, KREMEN1, FRZB, CER1, DKK1, FZD2, WIF1, PORCN, SFRP4, WNT10A, WNT2, ROR2, SFRP2, FZD9, WNT2B, SFRP1, FZD5, SFRP5, WNT6, FZD7, WNT4, RYK, WNT9A, WNT16, ROR1, WNT1, FZD3, FZD8, WNT7A, WNT3, DKK3, WLS, WNT5B, FZD4, WNT9B, GPC4, WNT3A
Wnt signaling pathway, and Wnt-protein binding: WNT5A, WNT8B, WNT11, GPC3, PTK7, LRP6, FZD1, WNT8A, FZD6, WNT10B, CER1, FZD2, WIF1, PORCN, SFRP4, WNT10A, WNT2, ROR2, SFRP2, WNT2B, SFRP1, FZD5, SFRP5, WNT6, FZD7, WNT4, RYK, WNT9A, WNT16, ROR1, WNT1, FZD3, FZD8, WNT7A, WNT3, WLS, WNT5B, FZD4, WNT9B, WNT3A
Wnt signaling pathway, and Wnt-protein binding: WNT5A, WNT8B, WNT11, GPC3, LRP6, WNT8A, FZD6, FZD2, WIF1, PORCN, SFRP4, WNT10A, WNT2, ROR2, SFRP2, WNT2B, SFRP1, FZD5, SFRP5, WNT6, FZD7, RYK, WNT9A, WNT16, ROR1, WNT1, FZD3, FZD8, WNT7A, WNT3, WLS, WNT5B, FZD4, WNT9B, WNT3A
Wnt signaling pathway, and WIF domain: WNT5A, WNT8B, WNT11, LRP6, FZD6, FZD2, WIF1, SFRP4, WNT2, SFRP2, WNT2B, SFRP1, SFRP5, FZD7, RYK, WNT9A, WNT16, WNT1, FZD3, FZD8, WNT7A, WNT5B, FZD4, WNT3A
Wnt receptor activity, and Wnt, C-terminal domain: WNT5A, WNT11, LRP6, FZD6, FZD2, SFRP4, WNT2B, SFRP1, FZD7, RYK, WNT16, WNT1, FZD3, FZD8, WNT7A, WNT5B, FZD4, WNT3A
Wnt receptor activity, and Wnt, C-terminal domain: WNT5A, LRP6, FZD2, WNT2B, SFRP1, FZD7, RYK, WNT1, FZD8, WNT5B, FZD4, WNT3A
Wnt receptor activity, and Wnt-3 protein: LRP6, FZD7, WNT1, FZD8, WNT3A
Chemorepulsion of dopaminergic neuron axon, and Progesterone secretion: WNT5A, FZD2, RYK, WNT5B, FZD4
Mixed, incl. Cell proliferation in midbrain, and Mediolateral intercalation: WNT11, FZD6, SFRP4, WNT16, FZD3, WNT7A
Wnt protein secretion, and Wnt-8 protein: WNT8A, PORCN, WNT10A, WNT3, WLS
Dickkopf-like protein, and Convergent extension involved in organogenesis: DKK2, KREMEN1, FRZB, DKK1, DKK3
R-spondin, Fu-CRD domain, and Epithelial cell proliferation involved in renal tubule morphogenesis: RSPO3, LGR4, RSPO4, LGR5, RSPO1, ZNRF3
Mixed, incl. PET domain, and Vang-like protein: G1SDG1_RABIT, PRICKLE2, ANKRD6, VANGL2, CELSR3, VANGL1, ENSOCUP00000029917, DVL3, GAS7, PRICKLE1
PET prickle, and Vang-like protein: PRICKLE2, VANGL2, CELSR3, VANGL1, PRICKLE1
Mixed, incl. Beta-catenin phosphorylation cascade, and Repression of WNT target genes: FBXO5, TLE1, FRAT1, DVL2, NLK, TCF7L1, UCK1, APC, TCF7, FBXW11, G1TLG2_RABIT, OGFRL1, CTNNBIP1, GSK3A, G1U4M4_RABIT, LOC100348953, ENSOCUP00000032919, CTNNB1, GSK3B, TCF7L2, ENSOCUP00000036286, AXIN1, ENSOCUP00000036823, CSNK1A1, ENSOCUP00000039115, ENSOCUP00000039394, AMER1, AXIN2, ENSOCUP00000047166, BTRC, ENSOCUP00000049611, LEF1
Beta-catenin phosphorylation cascade, and D domain of beta-TrCP: FBXO5, FRAT1, DVL2, APC, FBXW11, G1TLG2_RABIT, OGFRL1, GSK3A, G1U4M4_RABIT, LOC100348953, ENSOCUP00000032919, CTNNB1, GSK3B, AXIN1, CSNK1A1, AMER1, AXIN2, ENSOCUP00000047166, BTRC
Beta-catenin destruction complex, and Dishevelled family: DVL2, APC, G1TLG2_RABIT, GSK3A, ENSOCUP00000032919, CTNNB1, GSK3B, AXIN1, CSNK1A1, AMER1, AXIN2
Beta-catenin destruction complex: APC, GSK3A, CTNNB1, GSK3B, AXIN1, AXIN2
Ribosomal protein L10, and Organellar large ribosomal subunit: MRPL41, MRPL10, MRPL40, MRPL46, LOC100343402
Repression of WNT target genes, and Negative regulation of glutamate metabolic process: TLE1, NLK, TCF7L1, UCK1, TCF7, CTNNBIP1, TCF7L2, ENSOCUP00000036286, ENSOCUP00000036823, ENSOCUP00000039115, ENSOCUP00000039394, ENSOCUP00000049611, LEF1
N-terminal CTNNB1 binding, and Negative regulation of glutamate metabolic process: NLK, TCF7, TCF7L2, ENSOCUP00000036286, ENSOCUP00000036823, ENSOCUP00000039394, LEF1
Mixed, incl. Hedgehog signaling pathway, and Limbin/EvC complex member EVC: EFCAB7, HHAT, PTCH1, KIF21B, KIF27, GLI3, SPOPL, BOC, PTCH2, EVC2, GLIS1, SHH, SCUBE2, IQCE, DLG5, CAPN15, GLI1, IHH, G1U7I4_RABIT, SUFU, DHH, SMO, EVC, STK36, CDON, GLI2, HHIP
Patched binding, and GLI-SUFU complex: PTCH1, KIF27, GLI3, SPOPL, BOC, PTCH2, SHH, GLI1, IHH, SUFU, DHH, SMO, STK36, CDON, GLI2, HHIP
Patched binding: PTCH1, BOC, PTCH2, SHH, DHH, SMO, CDON
GLI-SUFU complex, and Floor plate formation: GLI3, SPOPL, GLI1, SUFU, GLI2
Mixed, incl. Limbin/EvC complex member EVC, and Regulation of protein localization to ciliary membrane: EFCAB7, EVC2, IQCE, DLG5, CAPN15, EVC
Mixed, incl. Uncharacterised protein family UPF0560, and XK-related protein: FAM171B, NKD1, XKRX, NWD2, APCDD1
Mixed, incl. Notch signaling pathway, and RBP-J/Cbf11, DNA binding domain superfamily: HEYL, DTX3, JAG1, MFNG, APH1B, DLL3, APH1A, MAML3, ADAM17, APP, DLL4, MAML2, PSENEN, NCSTN, PSEN1, MAML1, NOTCH4, HEY1, G1TSB6_RABIT, HES1, CDK5, BACE2, HES3, NOTCH3, PPP1R1B, HEY2, APLP2, APBB2, MAPT, ENSOCUP00000030729, RBPJ, NOTCH2, RBPJL, ENSOCUP00000036340, ADAM10, PSEN2, SPEN, ENSOCUP00000039216, FHL1, ENSOCUP00000040050, DLL1, APBB1, HES2, ENSOCUP00000044491, ADAM9, DTX2, LFNG
Notch signaling pathway, and RBP-J/Cbf11, DNA binding domain superfamily: HEYL, DTX3, JAG1, MFNG, DLL3, MAML3, DLL4, MAML2, MAML1, NOTCH4, HEY1, HES1, HES3, NOTCH3, HEY2, ENSOCUP00000030729, RBPJ, NOTCH2, RBPJL, ENSOCUP00000036340, SPEN, FHL1, ENSOCUP00000040050, DLL1, ENSOCUP00000044491, DTX2, LFNG
Notch signaling pathway: HEYL, DTX3, JAG1, MFNG, DLL3, MAML3, DLL4, MAML2, MAML1, NOTCH4, HEY1, HES1, HES3, NOTCH3, HEY2, RBPJ, NOTCH2, DLL1, ENSOCUP00000044491, DTX2, LFNG
Notch signaling pathway: HEYL, JAG1, DLL3, MAML3, DLL4, MAML2, MAML1, NOTCH4, HEY1, HES1, HES3, NOTCH3, HEY2, RBPJ, NOTCH2, DLL1
Notch ligand, N-terminal domain, and Positive regulation of transcription of Notch receptor target: JAG1, DLL3, MAML3, DLL4, MAML2, MAML1, NOTCH4, NOTCH3, RBPJ, NOTCH2, DLL1
